A KEGG organism pathway
Organism: Bordetella holmesii ATCC 51541 (Prokaryotes > Bacteria > Betaproteobacteria > Bordetella)
Genes are placed on KEGG's reference pathway by orthology. The organism may not use every step.

Reaction sequence 1
1) Acetyl-[acyl-carrier protein] + Malonyl-[acyl-carrier protein] => Acetoacetyl-[acp]. Acetyl-[acyl-carrier protein] + Malonyl-[acyl-carrier protein] <=> Acetoacetyl-[acp] + CO2 + Acyl-carrier protein (R04355, EC 2.3.1.179). Catalysed by 3-oxoacyl-[acyl-carrier-protein] synthase II: fabF (D560_2313), D560_0646.
2) Acetoacetyl-[acp] <=> (3R)-3-Hydroxybutanoyl-[acyl-carrier protein]. (3R)-3-Hydroxybutanoyl-[acyl-carrier protein] + NADP+ <=> Acetoacetyl-[acp] + NADPH + H+ (R04533, EC 1.1.1.100). Catalysed by 3-oxoacyl-[acyl-carrier protein] reductase: D560_1347, fabG (D560_2311), D560_2461, D560_2842, D560_0579, D560_3837, D560_1078, D560_1167.
3) (3R)-3-Hydroxybutanoyl-[acyl-carrier protein] <=> But-2-enoyl-[acyl-carrier protein]. (3R)-3-Hydroxybutanoyl-[acyl-carrier protein] <=> But-2-enoyl-[acyl-carrier protein] + H2O (R04428, EC 4.2.1.59). Catalysed by 3-hydroxyacyl-[acyl-carrier-protein] dehydratase: fabZ (D560_3489).
4) But-2-enoyl-[acyl-carrier protein] <=> Butyryl-[acp]. Butyryl-[acp] + NAD+ <=> But-2-enoyl-[acyl-carrier protein] + NADH + H+ (R04429, EC 1.3.1.9). Catalysed by enoyl-[acyl-carrier protein] reductase I: D560_3043, D560_2081, D560_2082. Alternatively: Butyryl-[acp] + NADP+ <=> But-2-enoyl-[acyl-carrier protein] + NADPH + H+ (R04430, EC 1.3.1.10). Catalysed by enoyl-[acyl-carrier protein] reductase I: D560_3043, D560_2081, D560_2082.
5) Butyryl-[acp] + Malonyl-[acyl-carrier protein] => 3-Oxohexanoyl-[acp]. Butyryl-[acp] + Malonyl-[acyl-carrier protein] <=> 3-Oxohexanoyl-[acp] + CO2 + Acyl-carrier protein (R04952, EC 2.3.1.179). Catalysed by 3-oxoacyl-[acyl-carrier-protein] synthase II: fabF, D560_0646.
6) 3-Oxohexanoyl-[acp] <=> (3R)-3-Hydroxyhexanoyl-[acyl-carrier protein]. (3R)-3-Hydroxyhexanoyl-[acyl-carrier protein] + NADP+ <=> 3-Oxohexanoyl-[acp] + NADPH + H+ (R04953, EC 1.1.1.100). Catalysed by 3-oxoacyl-[acyl-carrier protein] reductase: D560_1347, fabG, D560_2461, D560_2842, D560_0579, D560_3837, D560_1078, D560_1167.
7) (3R)-3-Hydroxyhexanoyl-[acyl-carrier protein] <=> trans-Hex-2-enoyl-[acp]. (3R)-3-Hydroxyhexanoyl-[acyl-carrier protein] <=> trans-Hex-2-enoyl-[acp] + H2O (R04954, EC 4.2.1.59). Catalysed by 3-hydroxyacyl-[acyl-carrier-protein] dehydratase: fabZ.
8) trans-Hex-2-enoyl-[acp] <=> Hexanoyl-[acp]. Hexanoyl-[acp] + NAD+ <=> trans-Hex-2-enoyl-[acp] + NADH + H+ (R04955, EC 1.3.1.9). Catalysed by enoyl-[acyl-carrier protein] reductase I: D560_3043, D560_2081, D560_2082. Alternatively: Hexanoyl-[acp] + NADP+ <=> trans-Hex-2-enoyl-[acp] + NADPH + H+ (R04956, EC 1.3.1.10). Catalysed by enoyl-[acyl-carrier protein] reductase I: D560_3043, D560_2081, D560_2082.
9) Hexanoyl-[acp] + Malonyl-[acyl-carrier protein] => 3-Oxooctanoyl-[acp]. Hexanoyl-[acp] + Malonyl-[acyl-carrier protein] <=> 3-Oxooctanoyl-[acp] + CO2 + Acyl-carrier protein (R04957, EC 2.3.1.179). Catalysed by 3-oxoacyl-[acyl-carrier-protein] synthase II: fabF, D560_0646.
10) 3-Oxooctanoyl-[acp] <=> (3R)-3-Hydroxyoctanoyl-[acyl-carrier protein]. (3R)-3-Hydroxyoctanoyl-[acyl-carrier protein] + NADP+ <=> 3-Oxooctanoyl-[acp] + NADPH + H+ (R04536, EC 1.1.1.100). Catalysed by 3-oxoacyl-[acyl-carrier protein] reductase: D560_1347, fabG, D560_2461, D560_2842, D560_0579, D560_3837, D560_1078, D560_1167.
11) (3R)-3-Hydroxyoctanoyl-[acyl-carrier protein] <=> trans-Oct-2-enoyl-[acp]. (3R)-3-Hydroxyoctanoyl-[acyl-carrier protein] <=> trans-Oct-2-enoyl-[acp] + H2O (R04537, EC 4.2.1.59). Catalysed by 3-hydroxyacyl-[acyl-carrier-protein] dehydratase: fabZ.
12) trans-Oct-2-enoyl-[acp] <=> Octanoyl-[acp]. Octanoyl-[acp] + NAD+ <=> trans-Oct-2-enoyl-[acp] + NADH + H+ (R04958, EC 1.3.1.9). Catalysed by enoyl-[acyl-carrier protein] reductase I: D560_3043, D560_2081, D560_2082. Alternatively: Octanoyl-[acp] + NADP+ <=> trans-Oct-2-enoyl-[acp] + NADPH + H+ (R04959, EC 1.3.1.10). Catalysed by enoyl-[acyl-carrier protein] reductase I: D560_3043, D560_2081, D560_2082.
13) Octanoyl-[acp] + Malonyl-[acyl-carrier protein] => 3-Oxodecanoyl-[acp]. Octanoyl-[acp] + Malonyl-[acyl-carrier protein] <=> 3-Oxodecanoyl-[acp] + CO2 + Acyl-carrier protein (R04960, EC 2.3.1.179). Catalysed by 3-oxoacyl-[acyl-carrier-protein] synthase II: fabF, D560_0646.
14) 3-Oxodecanoyl-[acp] <=> (3R)-3-Hydroxydecanoyl-[acyl-carrier protein]. (3R)-3-Hydroxydecanoyl-[acyl-carrier protein] + NADP+ <=> 3-Oxodecanoyl-[acp] + NADPH (R04534, EC 1.1.1.100). Catalysed by 3-oxoacyl-[acyl-carrier protein] reductase: D560_1347, fabG, D560_2461, D560_2842, D560_0579, D560_3837, D560_1078, D560_1167.
15) (3R)-3-Hydroxydecanoyl-[acyl-carrier protein] <=> trans-Dec-2-enoyl-[acp]. (3R)-3-Hydroxydecanoyl-[acyl-carrier protein] <=> trans-Dec-2-enoyl-[acp] + H2O (R04535, EC 4.2.1.59). Catalysed by 3-hydroxyacyl-[acyl-carrier-protein] dehydratase: fabZ.
16) trans-Dec-2-enoyl-[acp] <=> Decanoyl-[acp]. Decanoyl-[acp] + NAD+ <=> trans-Dec-2-enoyl-[acp] + NADH + H+ (R04961, EC 1.3.1.9). Catalysed by enoyl-[acyl-carrier protein] reductase I: D560_3043, D560_2081, D560_2082. Alternatively: Decanoyl-[acp] + NADP+ <=> trans-Dec-2-enoyl-[acp] + NADPH + H+ (R04962, EC 1.3.1.10). Catalysed by enoyl-[acyl-carrier protein] reductase I: D560_3043, D560_2081, D560_2082.
17) Decanoyl-[acp] + Malonyl-[acyl-carrier protein] => 3-Oxododecanoyl-[acp]. Decanoyl-[acp] + Malonyl-[acyl-carrier protein] <=> 3-Oxododecanoyl-[acp] + CO2 + Acyl-carrier protein (R04963, EC 2.3.1.179). Catalysed by 3-oxoacyl-[acyl-carrier-protein] synthase II: fabF, D560_0646.
18) 3-Oxododecanoyl-[acp] <=> (3R)-3-Hydroxydodecanoyl-[acyl-carrier protein]. (3R)-3-Hydroxydodecanoyl-[acyl-carrier protein] + NADP+ <=> 3-Oxododecanoyl-[acp] + NADPH + H+ (R04964, EC 1.1.1.100). Catalysed by 3-oxoacyl-[acyl-carrier protein] reductase: D560_1347, fabG, D560_2461, D560_2842, D560_0579, D560_3837, D560_1078, D560_1167.
19) (3R)-3-Hydroxydodecanoyl-[acyl-carrier protein] <=> trans-Dodec-2-enoyl-[acp]. (3R)-3-Hydroxydodecanoyl-[acyl-carrier protein] <=> trans-Dodec-2-enoyl-[acp] + H2O (R04965, EC 4.2.1.59). Catalysed by 3-hydroxyacyl-[acyl-carrier-protein] dehydratase: fabZ.
20) trans-Dodec-2-enoyl-[acp] <=> Dodecanoyl-[acyl-carrier protein]. Dodecanoyl-[acyl-carrier protein] + NAD+ <=> trans-Dodec-2-enoyl-[acp] + NADH + H+ (R04724, EC 1.3.1.9). Catalysed by enoyl-[acyl-carrier protein] reductase I: D560_3043, D560_2081, D560_2082. Alternatively: Dodecanoyl-[acyl-carrier protein] + NADP+ <=> trans-Dodec-2-enoyl-[acp] + NADPH + H+ (R04725, EC 1.3.1.10). Catalysed by enoyl-[acyl-carrier protein] reductase I: D560_3043, D560_2081, D560_2082.
21) Dodecanoyl-[acyl-carrier protein] + Malonyl-[acyl-carrier protein] => 3-Oxotetradecanoyl-[acp]. Dodecanoyl-[acyl-carrier protein] + Malonyl-[acyl-carrier protein] <=> 3-Oxotetradecanoyl-[acp] + CO2 + Acyl-carrier protein (R04726, EC 2.3.1.179). Catalysed by 3-oxoacyl-[acyl-carrier-protein] synthase II: fabF, D560_0646.
22) 3-Oxotetradecanoyl-[acp] <=> (3R)-3-Hydroxytetradecanoyl-[acyl-carrier protein]. (3R)-3-Hydroxytetradecanoyl-[acyl-carrier protein] + NADP+ <=> 3-Oxotetradecanoyl-[acp] + NADPH + H+ (R04566, EC 1.1.1.100). Catalysed by 3-oxoacyl-[acyl-carrier protein] reductase: D560_1347, fabG, D560_2461, D560_2842, D560_0579, D560_3837, D560_1078, D560_1167.
23) (3R)-3-Hydroxytetradecanoyl-[acyl-carrier protein] <=> trans-Tetradec-2-enoyl-[acp]. (3R)-3-Hydroxytetradecanoyl-[acyl-carrier protein] <=> trans-Tetradec-2-enoyl-[acp] + H2O (R04568, EC 4.2.1.59). Catalysed by 3-hydroxyacyl-[acyl-carrier-protein] dehydratase: fabZ.
24) trans-Tetradec-2-enoyl-[acp] <=> Tetradecanoyl-[acp]. Tetradecanoyl-[acp] + NAD+ <=> trans-Tetradec-2-enoyl-[acp] + NADH + H+ (R04966, EC 1.3.1.9). Catalysed by enoyl-[acyl-carrier protein] reductase I: D560_3043, D560_2081, D560_2082. Alternatively: Tetradecanoyl-[acp] + NADP+ <=> trans-Tetradec-2-enoyl-[acp] + NADPH + H+ (R04967, EC 1.3.1.10). Catalysed by enoyl-[acyl-carrier protein] reductase I: D560_3043, D560_2081, D560_2082.
25) Tetradecanoyl-[acp] + Malonyl-[acyl-carrier protein] => 3-Oxohexadecanoyl-[acp]. Tetradecanoyl-[acp] + Malonyl-[acyl-carrier protein] <=> 3-Oxohexadecanoyl-[acp] + CO2 + Acyl-carrier protein (R04968, EC 2.3.1.179). Catalysed by 3-oxoacyl-[acyl-carrier-protein] synthase II: fabF, D560_0646.
26) 3-Oxohexadecanoyl-[acp] <=> (3R)-3-Hydroxypalmitoyl-[acyl-carrier protein]. (3R)-3-Hydroxypalmitoyl-[acyl-carrier protein] + NADP+ <=> 3-Oxohexadecanoyl-[acp] + NADPH + H+ (R04543, EC 1.1.1.100). Catalysed by 3-oxoacyl-[acyl-carrier protein] reductase: D560_1347, fabG, D560_2461, D560_2842, D560_0579, D560_3837, D560_1078, D560_1167.
27) (3R)-3-Hydroxypalmitoyl-[acyl-carrier protein] <=> trans-Hexadec-2-enoyl-[acp]. (3R)-3-Hydroxypalmitoyl-[acyl-carrier protein] <=> trans-Hexadec-2-enoyl-[acp] + H2O (R04544, EC 4.2.1.59). Catalysed by 3-hydroxyacyl-[acyl-carrier-protein] dehydratase: fabZ.
28) trans-Hexadec-2-enoyl-[acp] <=> Hexadecanoyl-[acp]. Hexadecanoyl-[acp] + NAD+ <=> trans-Hexadec-2-enoyl-[acp] + NADH + H+ (R04969, EC 1.3.1.9). Catalysed by enoyl-[acyl-carrier protein] reductase I: D560_3043, D560_2081, D560_2082. Alternatively: Hexadecanoyl-[acp] + NADP+ <=> trans-Hexadec-2-enoyl-[acp] + NADPH + H+ (R04970, EC 1.3.1.10). Catalysed by enoyl-[acyl-carrier protein] reductase I: D560_3043, D560_2081, D560_2082.

Reaction sequence 2 (genes listed for only part of it)
1) Acetyl-CoA <=> Malonyl-CoA. ATP + Acetyl-CoA + HCO3- <=> ADP + Orthophosphate + Malonyl-CoA (R00742, EC 6.4.1.2). Catalysed by acetyl-CoA carboxylase, biotin carboxylase subunit: accC (D560_1981); acetyl-CoA carboxylase carboxyl transferase subunit alpha: accA (D560_0065); acetyl-CoA carboxylase carboxyl transferase subunit beta: accD (D560_2293); acetyl-CoA carboxylase biotin carboxyl carrier protein: accB (D560_1980).
2) Malonyl-CoA => Malonyl-[acyl-carrier protein]. Malonyl-CoA + Acyl-carrier protein <=> CoA + Malonyl-[acyl-carrier protein] (R01626, EC 2.3.1.39). Catalysed by [acyl-carrier-protein] S-malonyltransferase: fabD (D560_2310).
3) From the substrate of step 1: Acetyl-CoA => Acetyl-[acyl-carrier protein]. Reaction R01624. No gene is listed for this step.
4) Acetyl-[acyl-carrier protein] + Malonyl-[acyl-carrier protein] => Acetoacetyl-[acp]. Reaction R04355 (fabF, D560_0646), as in step 1 of reaction sequence 1.
* Alternative to steps 3-4: Acetyl-CoA + Malonyl-[acyl-carrier protein] => Acetoacetyl-[acp]. Acetyl-CoA + Malonyl-[acyl-carrier protein] <=> Acetoacetyl-[acp] + CoA + CO2 (R10707, EC 2.3.1.180). Catalysed by 3-oxoacyl-[acyl-carrier-protein] synthase III: fabH (D560_2309), D560_1872.

Further reactions
* Hexadecanoic acid => Palmitoyl-CoA. ATP + Hexadecanoic acid + CoA <=> AMP + Palmitoyl-CoA + Diphosphate (R01280, EC 6.2.1.3). Catalysed by long-chain-fatty-acid---CoA ligase: D560_0669, D560_1214, fadD (D560_2804).
* Acyl-[acyl-carrier protein] + Malonyl-[acyl-carrier protein] => 3-Oxoacyl-[acyl-carrier protein]. Acyl-[acyl-carrier protein] + Malonyl-[acyl-carrier protein] <=> 3-Oxoacyl-[acyl-carrier protein] + CO2 + Acyl-carrier protein (R02768, EC 2.3.1.179). Catalysed by 3-oxoacyl-[acyl-carrier-protein] synthase II: fabF, D560_0646.
* 3-Oxoacyl-[acyl-carrier protein] <=> (3R)-3-Hydroxyacyl-[acyl-carrier protein]. (3R)-3-Hydroxyacyl-[acyl-carrier protein] + NADP+ <=> 3-Oxoacyl-[acyl-carrier protein] + NADPH + H+ (R02767, EC 1.1.1.100). Catalysed by 3-oxoacyl-[acyl-carrier protein] reductase: D560_1347, fabG, D560_2461, D560_2842, D560_0579, D560_3837, D560_1078, D560_1167.
* (3R)-3-Hydroxyacyl-[acyl-carrier protein] <=> trans-2,3-Dehydroacyl-[acyl-carrier protein]. (3R)-3-Hydroxyacyl-[acyl-carrier protein] <=> trans-2,3-Dehydroacyl-[acyl-carrier protein] + H2O (R10208, EC 4.2.1.59). Catalysed by 3-hydroxyacyl-[acyl-carrier-protein] dehydratase: fabZ.
* trans-2,3-Dehydroacyl-[acyl-carrier protein] <=> Acyl-[acyl-carrier protein]. Acyl-[acyl-carrier protein] + NAD+ <=> trans-2,3-Dehydroacyl-[acyl-carrier protein] + NADH + H+ (R01403, EC 1.3.1.9). Catalysed by enoyl-[acyl-carrier protein] reductase I: D560_3043, D560_2081, D560_2082.
* trans-2,3-Dehydroacyl-[acyl-carrier protein] <=> Acyl-[acyl-carrier protein]. Acyl-[acyl-carrier protein] + NADP+ <=> trans-2,3-Dehydroacyl-[acyl-carrier protein] + NADPH + H+ (R01404, EC 1.3.1.10). Catalysed by enoyl-[acyl-carrier protein] reductase I: D560_3043, D560_2081, D560_2082.
* Hexadecanoyl-[acp] + Malonyl-[acyl-carrier protein] => 3-Oxostearoyl-[acp]. Hexadecanoyl-[acp] + Malonyl-[acyl-carrier protein] <=> 3-Oxostearoyl-[acp] + Acyl-carrier protein + CO2 (R07762, EC 2.3.1.179). Catalysed by 3-oxoacyl-[acyl-carrier-protein] synthase II: fabF, D560_0646.
* 3-Oxostearoyl-[acp] <=> (3R)-3-Hydroxyoctadecanoyl-[acyl-carrier protein]. 3-Oxostearoyl-[acp] + NADPH + H+ <=> (3R)-3-Hydroxyoctadecanoyl-[acyl-carrier protein] + NADP+ (R07763, EC 1.1.1.100). Catalysed by 3-oxoacyl-[acyl-carrier protein] reductase: D560_1347, fabG, D560_2461, D560_2842, D560_0579, D560_3837, D560_1078, D560_1167.
* (3R)-3-Hydroxyoctadecanoyl-[acyl-carrier protein] <=> (2E)-Octadecenoyl-[acp]. (3R)-3-Hydroxyoctadecanoyl-[acyl-carrier protein] <=> (2E)-Octadecenoyl-[acp] + H2O (R07764, EC 2.3.1.-, 4.2.1.-). Catalysed by 3-hydroxyacyl-[acyl-carrier-protein] dehydratase: fabZ.
* (2E)-Octadecenoyl-[acp] <=> Octadecanoyl-[acyl-carrier protein]. (2E)-Octadecenoyl-[acp] + NADH + H+ <=> Octadecanoyl-[acyl-carrier protein] + NAD+ (R07765, EC 1.3.1.9). Catalysed by enoyl-[acyl-carrier protein] reductase I: D560_3043, D560_2081, D560_2082.
* Long-chain fatty acid => Long-chain acyl-CoA. ATP + Long-chain fatty acid + CoA <=> AMP + Diphosphate + Long-chain acyl-CoA (R00390, EC 6.2.1.3). Catalysed by long-chain-fatty-acid---CoA ligase: D560_0669, D560_1214, fadD.

Other genes on the map
* acpP (D560_2312): acyl carrier protein [K02078]

Name of this pathway: Fatty acid biosynthesis - Bordetella holmesii ATCC 51541
KEGG pathway bho00061
Class: Metabolism > Lipid metabolism

Modules complete in this genome
* beta-Oxidation, acyl-CoA synthesis (M00086)
* Fatty acid biosynthesis, initiation (M00082)
* Fatty acid biosynthesis, elongation (M00083)
